Organism: Halorubrum tebenquichense DSM 14210. Proteins placed by automatic annotation (unreviewed entries).

Sub-pathway: UDP from UMP (UMPK route)
Step 1 of 1: UMP kinase (EC 2.7.4.22). Genes: pyrH (C472_12902, M0DIY3)
  UMP + ATP = UDP + ADP [RHEA:24400]

Sub-pathway: CTP from UDP
Step 2 of 2: CTP synthase (glutamine hydrolyzing) (EC 6.3.4.2). Genes: pyrG (C472_06550, M0DT87)
  UTP + L-glutamine + ATP + H2O = CTP + L-glutamate + ADP + phosphate + 2 H(+) [RHEA:26426]
  UTP + NH4(+) + ATP = CTP + ADP + phosphate + 2 H(+) [RHEA:16597]
  L-glutamine + H2O = L-glutamate + NH4(+) [RHEA:15889]

Pathway: CTP biosynthesis via de novo pathway (pyrimidine metabolism) in Halorubrum tebenquichense DSM 14210.
